Organism: Puniceicoccus vermicola. Proteins placed by automatic annotation (unreviewed entries).

Sub-pathway: (S)-tetrahydrodipicolinate from L-aspartate
Step 1 of 4: aspartate kinase (EC 2.7.2.4). Genes: H5P30_21445 (A0A7X1E6R1)
  L-aspartate + ATP = 4-phospho-L-aspartate + ADP [RHEA:23776]
Step 2 of 4: aspartate-semialdehyde dehydrogenase (EC 1.2.1.11). Genes: asd (H5P30_11485, A0A7X1B0U8)
  L-aspartate 4-semialdehyde + phosphate + NADP(+) = 4-phospho-L-aspartate + NADPH + H(+) [RHEA:24284]
Step 3 of 4: 4-hydroxy-tetrahydrodipicolinate synthase (EC 4.3.3.7). Genes: dapA (H5P30_11385, A0A7X1AYL2)
  L-aspartate 4-semialdehyde + pyruvate = (2S,4S)-4-hydroxy-2,3,4,5-tetrahydrodipicolinate + H2O + H(+) [RHEA:34171]
Step 4 of 4: 4-hydroxy-tetrahydrodipicolinate reductase (EC 1.17.1.8). Genes: dapB (H5P30_10705, A0A7X1AYE1)
  (S)-2,3,4,5-tetrahydrodipicolinate + NAD(+) + H2O = (2S,4S)-4-hydroxy-2,3,4,5-tetrahydrodipicolinate + NADH + H(+) [RHEA:35323]
  (S)-2,3,4,5-tetrahydrodipicolinate + NADP(+) + H2O = (2S,4S)-4-hydroxy-2,3,4,5-tetrahydrodipicolinate + NADPH + H(+) [RHEA:35331]

Sub-pathway: DL-2,6-diaminopimelate from LL-2,6-diaminopimelate
Step 1 of 1: diaminopimelate epimerase (EC 5.1.1.7). Genes: dapF (H5P30_10405, A0A7X1AYD8)
  (2S,6S)-2,6-diaminopimelate = meso-2,6-diaminopimelate [RHEA:15393]

Pathway: L-lysine biosynthesis via DAP pathway (amino-acid biosynthesis) in Puniceicoccus vermicola.
